Kalax.0136s0013 targets
Kalanchoe marnieriana, PlantRegMap

Method: promoter scan with the factor's binding motif, no further support

Genes with the motif in their promoter (523):
Kalax.0001s0010 Kalax.0001s0105 Kalax.0001s0238 Kalax.0001s0259 Kalax.0002s0075 Kalax.0002s0153 Kalax.0002s0154 Kalax.0002s0240 Kalax.0002s0271 Kalax.0003s0027 Kalax.0003s0239 Kalax.0004s0071 Kalax.0004s0156 Kalax.0004s0193 Kalax.0004s0202 Kalax.0004s0254 Kalax.0005s0103 Kalax.0005s0126 Kalax.0005s0146 Kalax.0005s0158 Kalax.0005s0159 Kalax.0005s0166 Kalax.0006s0051 Kalax.0006s0169 Kalax.0006s0218
Kalax.0006s0258 Kalax.0006s0259 Kalax.0007s0147 Kalax.0007s0165 Kalax.0008s0092 Kalax.0008s0103 Kalax.0008s0200 Kalax.0009s0232 Kalax.0010s0007 Kalax.0011s0120 Kalax.0011s0198 Kalax.0012s0169 Kalax.0012s0178 Kalax.0013s0013 Kalax.0013s0014 Kalax.0013s0062 Kalax.0013s0074 Kalax.0013s0089 Kalax.0013s0093 Kalax.0013s0191 Kalax.0013s0244 Kalax.0014s0058 Kalax.0014s0111 Kalax.0014s0121 Kalax.0015s0073
Kalax.0015s0125 Kalax.0016s0024 Kalax.0016s0196 Kalax.0017s0015 Kalax.0017s0051 Kalax.0017s0082 Kalax.0017s0083 Kalax.0017s0165 Kalax.0018s0062 Kalax.0019s0056 Kalax.0020s0093 Kalax.0020s0159 Kalax.0021s0097 Kalax.0022s0119 Kalax.0022s0146 Kalax.0022s0158 Kalax.0024s0156 Kalax.0024s0160 Kalax.0026s0064 Kalax.0026s0136 Kalax.0027s0034 Kalax.0027s0043 Kalax.0028s0074 Kalax.0029s0063 Kalax.0030s0023
Kalax.0030s0031 Kalax.0030s0053 Kalax.0030s0071 Kalax.0030s0101 Kalax.0030s0135 Kalax.0031s0021 Kalax.0031s0071 Kalax.0032s0026 Kalax.0032s0045 Kalax.0032s0158 Kalax.0033s0116 Kalax.0033s0137 Kalax.0034s0017 Kalax.0034s0018 Kalax.0034s0044 Kalax.0034s0093 Kalax.0034s0095 Kalax.0035s0026 Kalax.0035s0032 Kalax.0035s0041 Kalax.0035s0061 Kalax.0036s0014 Kalax.0036s0070 Kalax.0036s0132 Kalax.0037s0018
Kalax.0037s0039 Kalax.0038s0095 Kalax.0038s0103 Kalax.0038s0104 Kalax.0039s0040 Kalax.0039s0157 Kalax.0041s0123 Kalax.0043s0122 Kalax.0044s0016 Kalax.0044s0038 Kalax.0044s0137 Kalax.0045s0063 Kalax.0045s0087 Kalax.0046s0007 Kalax.0046s0091 Kalax.0046s0094 Kalax.0046s0098 Kalax.0047s0025 Kalax.0049s0095 Kalax.0049s0149 Kalax.0050s0005 Kalax.0051s0072 Kalax.0052s0007 Kalax.0052s0041 Kalax.0052s0044
Kalax.0052s0065 Kalax.0053s0107 Kalax.0053s0127 Kalax.0054s0075 Kalax.0054s0117 Kalax.0055s0030 Kalax.0056s0096 Kalax.0060s0080 Kalax.0062s0072 Kalax.0062s0076 Kalax.0063s0102 Kalax.0064s0081 Kalax.0065s0014 Kalax.0065s0049 Kalax.0066s0025 Kalax.0068s0027 Kalax.0069s0086 Kalax.0070s0070 Kalax.0070s0071 Kalax.0071s0032 Kalax.0071s0070 Kalax.0073s0069 Kalax.0073s0076 Kalax.0073s0099 Kalax.0075s0045
Kalax.0075s0071 Kalax.0076s0038 Kalax.0076s0055 Kalax.0077s0052 Kalax.0078s0030 Kalax.0078s0077 Kalax.0079s0021 Kalax.0081s0019 Kalax.0081s0043 Kalax.0082s0031 Kalax.0084s0005 Kalax.0084s0031 Kalax.0085s0055 Kalax.0085s0077 Kalax.0085s0107 Kalax.0086s0051 Kalax.0088s0007 Kalax.0088s0040 Kalax.0088s0085 Kalax.0092s0065 Kalax.0093s0064 Kalax.0094s0011 Kalax.0095s0083 Kalax.0096s0075 Kalax.0099s0036
Kalax.0101s0041 Kalax.0102s0041 Kalax.0102s0077 Kalax.0102s0080 Kalax.0103s0004 Kalax.0109s0020 Kalax.0109s0038 Kalax.0109s0105 Kalax.0109s0107 Kalax.0109s0108 Kalax.0109s0109 Kalax.0112s0014 Kalax.0112s0066 Kalax.0113s0004 Kalax.0114s0043 Kalax.0115s0090 Kalax.0116s0014 Kalax.0117s0005 Kalax.0117s0084 Kalax.0118s0054 Kalax.0119s0066 Kalax.0119s0071 Kalax.0120s0072 Kalax.0126s0065 Kalax.0128s0038
Kalax.0129s0021 Kalax.0130s0067 Kalax.0130s0073 Kalax.0132s0060 Kalax.0133s0032 Kalax.0134s0047 Kalax.0136s0112 Kalax.0136s0113 Kalax.0137s0073 Kalax.0139s0062 Kalax.0143s0063 Kalax.0143s0067 Kalax.0146s0072 Kalax.0146s0081 Kalax.0151s0012 Kalax.0151s0023 Kalax.0151s0049 Kalax.0153s0020 Kalax.0155s0052 Kalax.0156s0038 Kalax.0159s0034 Kalax.0160s0043 Kalax.0160s0058 Kalax.0161s0028 Kalax.0162s0055
Kalax.0164s0071 Kalax.0168s0049 Kalax.0168s0058 Kalax.0168s0064 Kalax.0169s0005 Kalax.0169s0025 Kalax.0170s0057 Kalax.0171s0008 Kalax.0173s0013 Kalax.0174s0008 Kalax.0181s0063 Kalax.0182s0074 Kalax.0185s0023 Kalax.0185s0024 Kalax.0187s0002 Kalax.0187s0003 Kalax.0187s0015 Kalax.0188s0001 Kalax.0189s0040 Kalax.0189s0046 Kalax.0189s0060 Kalax.0194s0005 Kalax.0194s0029 Kalax.0195s0072 Kalax.0198s0014
Kalax.0198s0030 Kalax.0198s0031 Kalax.0199s0011 Kalax.0199s0022 Kalax.0203s0015 Kalax.0205s0001 Kalax.0205s0058 Kalax.0205s0086 Kalax.0207s0015 Kalax.0207s0031 Kalax.0208s0022 Kalax.0211s0016 Kalax.0212s0017 Kalax.0217s0015 Kalax.0218s0010 Kalax.0220s0028 Kalax.0220s0050 Kalax.0222s0017 Kalax.0222s0029 Kalax.0224s0036 Kalax.0227s0023 Kalax.0228s0012 Kalax.0229s0033 Kalax.0232s0009 Kalax.0232s0015
Kalax.0234s0044 Kalax.0236s0039 Kalax.0237s0052 Kalax.0239s0017 Kalax.0242s0010 Kalax.0243s0045 Kalax.0243s0046 Kalax.0247s0025 Kalax.0247s0039 Kalax.0249s0022 Kalax.0250s0010 Kalax.0251s0028 Kalax.0252s0010 Kalax.0261s0035 Kalax.0263s0019 Kalax.0266s0038 Kalax.0267s0030 Kalax.0269s0045 Kalax.0270s0002 Kalax.0276s0038 Kalax.0277s0042 Kalax.0277s0052 Kalax.0279s0012 Kalax.0279s0016 Kalax.0279s0017
Kalax.0280s0004 Kalax.0280s0035 Kalax.0280s0054 Kalax.0281s0017 Kalax.0281s0027 Kalax.0283s0009 Kalax.0283s0011 Kalax.0287s0002 Kalax.0287s0042 Kalax.0291s0035 Kalax.0295s0017 Kalax.0297s0002 Kalax.0299s0028 Kalax.0301s0022 Kalax.0305s0036 Kalax.0307s0034 Kalax.0308s0030 Kalax.0310s0057 Kalax.0316s0044 Kalax.0318s0004 Kalax.0319s0025 Kalax.0322s0020 Kalax.0322s0035 Kalax.0328s0007 Kalax.0334s0042
Kalax.0336s0018 Kalax.0337s0018 Kalax.0339s0029 Kalax.0340s0029 Kalax.0340s0031 Kalax.0345s0016 Kalax.0345s0017 Kalax.0347s0041 Kalax.0349s0022 Kalax.0349s0042 Kalax.0352s0055 Kalax.0353s0003 Kalax.0354s0019 Kalax.0356s0026 Kalax.0360s0046 Kalax.0365s0007 Kalax.0368s0008 Kalax.0371s0021 Kalax.0372s0005 Kalax.0377s0008 Kalax.0377s0025 Kalax.0377s0046 Kalax.0379s0019 Kalax.0379s0034 Kalax.0380s0026
Kalax.0393s0007 Kalax.0395s0018 Kalax.0396s0028 Kalax.0398s0011 Kalax.0399s0030 Kalax.0400s0018 Kalax.0401s0018 Kalax.0408s0044 Kalax.0418s0042 Kalax.0418s0043 Kalax.0421s0022 Kalax.0422s0005 Kalax.0423s0016 Kalax.0426s0021 Kalax.0432s0016 Kalax.0434s0034 Kalax.0436s0004 Kalax.0436s0009 Kalax.0439s0015 Kalax.0439s0016 Kalax.0441s0034 Kalax.0442s0031 Kalax.0442s0036 Kalax.0448s0002 Kalax.0449s0012
Kalax.0450s0024 Kalax.0455s0019 Kalax.0465s0007 Kalax.0467s0008 Kalax.0467s0010 Kalax.0472s0016 Kalax.0475s0006 Kalax.0481s0007 Kalax.0484s0010 Kalax.0485s0003 Kalax.0489s0006 Kalax.0493s0046 Kalax.0493s0047 Kalax.0494s0011 Kalax.0494s0012 Kalax.0495s0030 Kalax.0497s0005 Kalax.0499s0014 Kalax.0505s0011 Kalax.0512s0009 Kalax.0516s0021 Kalax.0516s0028 Kalax.0518s0013 Kalax.0522s0005 Kalax.0522s0006
Kalax.0523s0014 Kalax.0534s0027 Kalax.0538s0008 Kalax.0544s0031 Kalax.0545s0007 Kalax.0547s0006 Kalax.0550s0017 Kalax.0550s0030 Kalax.0554s0001 Kalax.0554s0003 Kalax.0565s0022 Kalax.0566s0030 Kalax.0567s0022 Kalax.0567s0023 Kalax.0574s0006 Kalax.0583s0013 Kalax.0591s0005 Kalax.0592s0013 Kalax.0596s0002 Kalax.0596s0017 Kalax.0597s0012 Kalax.0602s0021 Kalax.0605s0030 Kalax.0607s0013 Kalax.0620s0007
Kalax.0637s0016 Kalax.0646s0028 Kalax.0651s0018 Kalax.0661s0023 Kalax.0681s0001 Kalax.0698s0013 Kalax.0716s0010 Kalax.0722s0004 Kalax.0726s0009 Kalax.0726s0020 Kalax.0735s0010 Kalax.0735s0021 Kalax.0737s0009 Kalax.0744s0009 Kalax.0746s0005 Kalax.0749s0007 Kalax.0770s0003 Kalax.0783s0019 Kalax.0787s0004 Kalax.0791s0005 Kalax.0807s0015 Kalax.0810s0002 Kalax.0810s0013 Kalax.0811s0011 Kalax.0824s0005
Kalax.0828s0021 Kalax.0837s0017 Kalax.0839s0004 Kalax.0847s0007 Kalax.0850s0001 Kalax.0856s0015 Kalax.0858s0011 Kalax.0875s0018 Kalax.0884s0006 Kalax.0896s0010 Kalax.0905s0016 Kalax.0907s0008 Kalax.0917s0011 Kalax.0917s0012 Kalax.0958s0004 Kalax.0970s0005 Kalax.0977s0015 Kalax.0984s0011 Kalax.0989s0005 Kalax.1003s0006 Kalax.1006s0011 Kalax.1011s0008 Kalax.1035s0004 Kalax.1035s0005 Kalax.1052s0012
Kalax.1073s0011 Kalax.1076s0005 Kalax.1078s0008 Kalax.1080s0002 Kalax.1080s0012 Kalax.1083s0006 Kalax.1084s0007 Kalax.1085s0007 Kalax.1116s0010 Kalax.1116s0011 Kalax.1136s0002 Kalax.1137s0006 Kalax.1138s0009 Kalax.1157s0001 Kalax.1163s0001 Kalax.1180s0009 Kalax.1183s0007 Kalax.1183s0008 Kalax.1208s0006 Kalax.1209s0008 Kalax.1280s0002 Kalax.1297s0005 Kalax.1314s0002 Kalax.1337s0005 Kalax.1345s0007
Kalax.1379s0007 Kalax.1392s0001 Kalax.1394s0001 Kalax.1407s0002 Kalax.1438s0001 Kalax.1497s0005 Kalax.1507s0003 Kalax.1549s0002 Kalax.1574s0003 Kalax.1576s0003 Kalax.1589s0003 Kalax.1612s0001 Kalax.1740s0001 Kalax.1758s0001 Kalax.1850s0002 Kalax.1924s0003 Kalax.1966s0003 Kalax.2016s0001 Kalax.2044s0001 Kalax.2175s0001 Kalax.2359s0001 Kalax.2479s0001 Kalax.2575s0001
